Bacterial secretion system - Citrobacter tructae
KEGG pathway citz03070
Organism: Citrobacter tructae (Prokaryotes > Bacteria > Enterobacteria > Citrobacter)
Genes are placed on KEGG's reference pathway by orthology. The organism may not use every step.
Only part of this genome's gene assignments is listed here.
Class: Environmental Information Processing > Membrane transport

[Genes]
* E4Z61_00075: prepilin peptidase [K02464; EC 3.4.23.43, 2.1.1.-]
* secA (E4Z61_13095): preprotein translocase subunit SecA [K03070; EC 7.4.2.8]
* secB (E4Z61_17665): preprotein translocase subunit SecB [K03071]
* secD (E4Z61_11545): preprotein translocase subunit SecD [K03072]
* secE (E4Z61_15790): preprotein translocase subunit SecE [K03073]
* secF (E4Z61_11540): preprotein translocase subunit SecF [K03074]
* secG (E4Z61_19665): preprotein translocase subunit SecG [K03075]
* secY (E4Z61_19045): preprotein translocase subunit SecY [K03076]
* E4Z61_22760: signal recognition particle protein [K03106; EC 3.6.5.4]
* ftsY (E4Z61_18325): fused signal recognition particle receptor [K03110]
* tatA (E4Z61_16535): sec-independent protein translocase protein TatA [K03116]
* tatB (E4Z61_16530): sec-independent protein translocase protein TatB [K03117]
* tatC (E4Z61_16525): sec-independent protein translocase protein TatC [K03118]
* yajC (E4Z61_11550): preprotein translocase subunit YajC [K03210]
* yidC (E4Z61_17105): YidC/Oxa1 family membrane protein insertase [K03217]
* tatE (E4Z61_10440): sec-independent protein translocase protein TatE [K03425]
* tssJ (E4Z61_08825): type VI secretion system protein VasD [K11906]
* tssH (E4Z61_08890): type VI secretion system protein VasG [K11907]
* tolC (E4Z61_20495): outer membrane protein [K12340]
* secM (E4Z61_13100): secretion monitor [K13301]
